Organism: Ceratitis capitata. Proteins placed by automatic annotation (unreviewed entries).

Sub-pathway: S-adenosyl-L-methionine from L-methionine
Step 1 of 1: methionine adenosyltransferase (EC 2.5.1.6). Genes: METK (W8ARM7), CCAP1982_LOCUS6674 (A0A811UGH5)
  L-methionine + ATP + H2O = S-adenosyl-L-methionine + phosphate + diphosphate [RHEA:21080]

Pathway: S-adenosyl-L-methionine biosynthesis (amino-acid biosynthesis) in Ceratitis capitata.
